EMBL GEMs Rhodococcus tukisamuensis NBRC 100609: Glycolysis / Gluconeogenesis
Organism: Rhodococcus tukisamuensis NBRC 100609
23 reactions and 33 genes.
The model file names no subsystems; reactions are grouped by the subsystem or pathway that their identifiers have in BiGG, VMH, KEGG or MetaCyc, so a group may be only a fragment of its pathway.

1. Alcohol dehydrogenase (ethanol, NADP) (ALCD2y), EC 1.1.1.1, 1.1.1.184, 1.1.1.2
   Ethanol + NADP+ <=> Acetaldehyde + H+ + NADPH  (cytosol)
   Genes: WP_072842542.1

2. Enolase (ENO), EC 4.2.1.11
   D-Glycerate 2-phosphate <=> H2O + Phosphoenolpyruvate  (cytosol)
   Genes: WP_072845330.1

3. Pyruvate kinase (PYK), EC 2.7.1.40
   ADP + H+ + Phosphoenolpyruvate => ATP + Pyruvate  (cytosol)
   Genes: WP_072845650.1

4. L-lactate dehydrogenase (LDH_L), EC 1.1.1.27
   L-Lactate + NAD+ <=> H+ + NADH + Pyruvate  (cytosol)
   Genes: WP_072842755.1

5. Pyruvate dehydrogenase (PDH), EC 2.3.1.12
   CoA + NAD+ + Pyruvate => Acetyl-CoA + CO2 + NADH  (cytosol)
   Genes: WP_072842508.1 and WP_072847307.1 and WP_083577420.1

6. Pyruvate-ferredoxin oxidoreductase (POR_syn), EC 1.2.7.1, 1.2.7.11
   CoA + Pyruvate + 2 Oxidized ferredoxin => Acetyl-CoA + CO2 + H+ + 2 Reduced ferredoxin  (cytosol)

7. Phosphoenolpyruvate synthase (PPS), EC 2.7.9.2
   ATP + H2O + Pyruvate => AMP + 2 H+ + Phosphoenolpyruvate + Phosphate  (cytosol)
   Genes: WP_072844698.1

8. Glycine-cleavage complex (GCCc), EC 1.8.1.4
   NAD+ + Dihydrolipolprotein => H+ + NADH + Lipoylprotein  (cytosol)
   Genes: WP_072843186.1 or (WP_072842890.1 and WP_072843682.1)

9. Hexokinase (D-glucose:ATP) (HEX1), EC 2.7.1.2
   ATP + D-Glucose => ADP + D-Glucose 6-phosphate + H+  (cytosol)
   Genes: WP_072843332.1 or WP_072846291.1

10. Glucose-6-phosphate isomerase (PGI), EC 5.3.1.9
   D-Glucose 6-phosphate <=> D-Fructose 6-phosphate  (cytosol)
   Genes: WP_072842887.1

11. Phosphofructokinase (PFK), EC 2.7.1.11
   ATP + D-Fructose 6-phosphate => ADP + D-Fructose 1,6-bisphosphate + H+  (cytosol)
   Genes: WP_072845123.1 and WP_083577284.1

12. Fructose-bisphosphate aldolase (FBA), EC 4.1.2.13
   D-Fructose 1,6-bisphosphate <=> Dihydroxyacetone phosphate + Glyceraldehyde 3-phosphate  (cytosol)
   Genes: WP_072846213.1

13. Triose-phosphate isomerase (TPI), EC 5.3.1.1
   Dihydroxyacetone phosphate <=> Glyceraldehyde 3-phosphate  (cytosol)
   Genes: WP_072847413.1

14. Glyceraldehyde-3-phosphate dehydrogenase (GAPD), EC 1.2.1.59
   Glyceraldehyde 3-phosphate + NAD+ + Phosphate <=> 3-Phospho-D-glyceroyl phosphate + H+ + NADH  (cytosol)
   Genes: WP_072847411.1

15. Phosphoglycerate kinase (PGK), EC 2.7.2.3
   3-Phospho-D-glycerate + ATP <=> 3-Phospho-D-glyceroyl phosphate + ADP  (cytosol)
   Genes: WP_072847412.1

16. Fructose-bisphosphatase (FBP), EC 3.1.3.11
   D-Fructose 1,6-bisphosphate + H2O => D-Fructose 6-phosphate + Phosphate  (cytosol)
   Genes: WP_072844660.1 or WP_072846709.1

17. PEPCK re (PEPCK_re), EC 4.1.1.32
   GTP + Oxaloacetate => CO2 + GDP + Phosphoenolpyruvate  (cytosol)
   Genes: WP_072843339.1

18. Phosphoglycerate mutase (PGM), EC 5.4.2.12
   D-Glycerate 2-phosphate <=> 3-Phospho-D-glycerate  (cytosol)
   Genes: WP_072842602.1 or WP_072842640.1 or WP_072844396.1 or WP_072844763.1 or WP_072845798.1 or WP_083577594.1

19. 1,4-alpha-glucan branching enzyme (glycogen -> bglycogen) (GLBRAN2), EC 2.4.1.18
   Glycogen => Branching glycogen  (cytosol)
   Genes: WP_072844851.1

20. Glycogen debranching enzyme (bglycogen -> glycogen) (GLDBRAN2), EC 2.4.1.18
   Branching glycogen => Glycogen  (cytosol)
   Genes: WP_072846235.1

21. Glycogen phosphorylase (GLCP)
   Glycogen + Phosphate => D-Glucose 1-phosphate  (cytosol)
   Genes: WP_072844851.1 or WP_072844853.1

22. Glucose-1-phosphate adenylyltransferase (GLGC), EC 2.7.7.27
   ATP + D-Glucose 1-phosphate + H+ => ADPglucose + Diphosphate  (cytosol)
   Genes: WP_072845980.1

23. Glycogen synthase (ADPGlc) (GLCS1), EC 2.4.1.21
   ADPglucose => ADP + Glycogen + H+  (cytosol)

Genes: WP_072842542.1, WP_072845330.1, WP_072846213.1, WP_072844660.1, WP_072846709.1, WP_072847411.1, WP_072843186.1, WP_072842890.1, WP_072843682.1, WP_072844851.1, WP_072844853.1, WP_072846235.1, WP_072845980.1, WP_072843332.1, WP_072846291.1, WP_072842755.1, WP_072842508.1, WP_072847307.1, WP_083577420.1, WP_072843339.1, WP_072845123.1, WP_083577284.1, WP_072842887.1, WP_072847412.1, WP_072842602.1, WP_072842640.1, WP_072844396.1, WP_072844763.1, WP_072845798.1, WP_083577594.1, WP_072844698.1, WP_072845650.1, WP_072847413.1